# Redox homeostasis > ascorbate-based redox regulation

Organism: Glycine max
Source: MapMan bin assignment (PLAZA 5.0)

Redox homeostasis > ascorbate-based redox regulation > ascorbate peroxidase (APX) (12):
LOC100802238, APX2, LOC100170737, APX1, LOC100799504, LOC100795192, LOC100792735, LOC100806101, LOC100813526, LOC100170727, Glyma.01G164600, LOC100784258

Redox homeostasis > ascorbate-based redox regulation > monodehydroascorbate reductase (MDAR) (6):
- LOC100500084 (monodehydroascorbate reductase)
- LOC100787700 (pyridine nucleotide-disulphide oxidoreductase)
- Glyma.05G211502
- LOC100301881 (monodehydroascorbate reductase 4, peroxisomal)
- LOC100819919 (monodehydroascorbate reductase, chloroplastic-like)
- LOC100816879 (monodehydroascorbate reductase 4, peroxisomal)

Redox homeostasis > ascorbate-based redox regulation > dehydroascorbate reductase (DHAR) (4):
- DHAR1 (DHAR class glutathione S-transferase)
- DHAR2 (DHAR class glutathione S-transferase)
- DHAR3 (dehydroascorbate reductase)
- DHAR4 (DHAR class glutathione S-transferase)

Redox homeostasis > ascorbate-based redox regulation > glutathione reductase (GR) (4):
LOC100783766, LOC100810846, GR, LOC100810005

Redox homeostasis > ascorbate-based redox regulation > cyt-b561 electron shuttle hemoprotein (CYBASC) (10):
LOC100306179, LOC100527512, LOC100816125, LOC100781811, LOC100787570, LOC100527259, LOC100777650, LOC100305990, LOC100790661, LOC100785824

Redox homeostasis > ascorbate-based redox regulation > ascorbate metabolism (39):
- Glyma.08G319500
- Glyma.10G115901
- GME1 (GDP-mannose 3',5'-epimerase)
- GMP1 (mannose-1-phosphate guanylyltransferase 1-like)
- GMP2 (mannose-1-phosphate guanylyltransferase 1-like)
- LOC100526948 (putative L-galactono-1,4-lactone dehydrogenase)
- LOC100778616 (L-gulonolactone oxidase 3)
- LOC100780764 (GDP-mannose 3,5-epimerase-like)
- LOC100782221 (ascorbate transporter, chloroplastic)
- LOC100784401 (ascorbate transporter, chloroplastic)
- LOC100785588 (GDP-L-galactose phosphorylase 1)
- LOC100787020 (sodium-dependent phosphate transport protein 1, chloroplastic)
- LOC100787286 (probable L-gulonolactone oxidase 4)
- LOC100789425 (probable L-gulonolactone oxidase 6)
- LOC100790483 (probable L-gulonolactone oxidase 6)
- LOC100790820 (inositol monophosphatase)
- LOC100791439 (probable L-gulonolactone oxidase 6)
- LOC100792104 (sodium-dependent phosphate transport protein 1, chloroplastic)
- LOC100792369 (mannose-6-phosphate isomerase 1)
- LOC100792869 (mannose-6-phosphate isomerase 1)
- LOC100793515 (L-galactono-1,4-lactone dehydrogenase, mitochondrial)
- LOC100793618 (ascorbate transporter, chloroplastic)
- LOC100794772 (GDP-mannose 3,5-epimerase 2)
- LOC100797618 (GDP-mannose 3,5-epimerase 2)
- LOC100799814 (probable L-gulonolactone oxidase 6)
- LOC100799849 (inositol-phosphate phosphatase)
- LOC100800738 (GDP-L-galactose phosphorylase 1)
- LOC100801515 (probable L-gulonolactone oxidase 6)
- LOC100805195 (mannose-6-phosphate isomerase 1)
- LOC100806498 (GDP-mannose 3,5-epimerase 2)
- LOC100806541 (GDP-L-galactose phosphorylase 1-like)
- LOC100806810 (probable L-gulonolactone oxidase 4)
- LOC100808375 (mannose-1-phosphate guanylyltransferase 1-like)
- LOC100809400 (L-galactose dehydrogenase)
- LOC100815644 (mannose-6-phosphate isomerase 1)
- LOC100817591 (inositol-phosphate phosphatase)
- LOC100818016 (glucose-1-phosphate adenylyltransferase family protein)
- LOC100819768 (phosphomannomutase-like)
- PMM (phosphomannomutase)

Identifier: 10.5
Parent bin: Redox homeostasis
Child terms with annotated genes: Redox homeostasis > ascorbate-based redox regulation > ascorbate peroxidase (APX) (12); Redox homeostasis > ascorbate-based redox regulation > monodehydroascorbate reductase (MDAR) (6); Redox homeostasis > ascorbate-based redox regulation > dehydroascorbate reductase (DHAR) (4); Redox homeostasis > ascorbate-based redox regulation > glutathione reductase (GR) (4); Redox homeostasis > ascorbate-based redox regulation > cyt-b561 electron shuttle hemoprotein (CYBASC) (10); Redox homeostasis > ascorbate-based redox regulation > ascorbate metabolism (39)
